A KEGG organism pathway
Organism: Cryptosporidium parvum (Eukaryotes > Protists > Alveolates > Apicomplexans)
Projected from a reference pathway through KEGG orthologs, so not all of it need apply to this organism.

[Genes]
  cgd3_1860: extracellular protein with a signal peptide and 9 EGF domains [K17307]
  cgd2_1590: extracellular protein with signal peptide, 5xEGF and apple domains [K17307]
  cgd1_3460: F-actin capping protein, beta subunit [K10365]
  cgd5_1960: enolase (2-phosphoglycerate dehydratase) [K01689; EC 4.2.1.11]
  cgd4_1890: adenosine monophosphate deaminase 2 [K01490; EC 3.5.4.6]

This pathway is Cytoskeleton in muscle cells - Cryptosporidium parvum.
KEGG pathway cpv04820
Class: Cellular Processes > Cell motility
